Pentose phosphate pathway in Lachnospiraceae nov ERR1204066
Subsystem of AGORA2 Lachnospiraceae nov ERR1204066, a genome-scale metabolic model of Lachnospiraceae nov ERR1204066, version 2.01. It holds 15 reactions and 18 genes.
Reactions are grouped by the subsystem they have in other AGORA2 strains.

- ATP + 2-deoxy-D-ribose -> 2-deoxy-D-ribose 5-phosphate(2-) + ADP + proton in the cytoplasm. Deoxyribokinase (EC 2.7.1.15), encoded by ERR1204066.contigs.RAST.CDS.2339.
- 2-deoxy-D-ribose 5-phosphate(2-) <-> Acetaldehyde + Glyceraldehyde 3-phosphate in the cytoplasm. 2-Deoxy-D-ribose-5-phosphate acetaldehyde-lyase (EC 4.1.2.4), encoded by ERR1204066.contigs.RAST.CDS.2555.
- Glyceraldehyde 3-phosphate + Sedoheptulose 7-phosphate <-> D-Erythrose 4-phosphate + D-Fructose 6-phosphate in the cytoplasm. Transaldolase (EC 2.2.1.2), encoded by ERR1204066.contigs.RAST.CDS.1132.
- Sedoheptulose 1,7-bisphosphate <-> Dihydroxyacetone phosphate + D-Erythrose 4-phosphate in the cytoplasm. Sedoheptulose 1,7-bisphosphate D-glyceraldehyde-3-phosphate-lyase (EC 4.1.2.13), encoded by ERR1204066.contigs.RAST.CDS.63.
- D-Erythrose 4-phosphate + D-xylulose 5-phosphate(2-) <-> D-Fructose 6-phosphate + Glyceraldehyde 3-phosphate in the cytoplasm. Transketolase (EC 2.2.1.1), encoded by ERR1204066.contigs.RAST.CDS.1021 or ERR1204066.contigs.RAST.CDS.1130 or ERR1204066.contigs.RAST.CDS.1020 or ERR1204066.contigs.RAST.CDS.1131.
- alpha-D-Ribose 5-phosphate + D-xylulose 5-phosphate(2-) <-> Glyceraldehyde 3-phosphate + Sedoheptulose 7-phosphate in the cytoplasm. Transketolase (EC 2.2.1.1), encoded by ERR1204066.contigs.RAST.CDS.1130 or ERR1204066.contigs.RAST.CDS.1021 or ERR1204066.contigs.RAST.CDS.1131 or ERR1204066.contigs.RAST.CDS.1020.
- ATP + Sedoheptulose 7-phosphate -> ADP + proton + Sedoheptulose 1,7-bisphosphate in the cytoplasm. ATPSedoheptulose 7-phosphate 1-phosphotransferase (EC 2.7.1.11), encoded by ERR1204066.contigs.RAST.CDS.347 or ERR1204066.contigs.RAST.CDS.62.
- 2-Deoxy-D-ribose 1-phosphate <-> 2-deoxy-D-ribose 5-phosphate(2-) in the cytoplasm. 2-Deoxy-D-Ribose 1-Phosphate 1, 5-Phosphomutase Ec:5.4.2.7, encoded by ERR1204066.contigs.RAST.CDS.1988.
- Gluconolactone + Water <-> D-gluconate + proton in the cytoplasm. D-Glucono-1,5-lactone lactonohydrolase (EC 3.1.1.17), encoded by ERR1204066.contigs.RAST.CDS.1106.
- alpha-D-Ribose 1-phosphate <-> alpha-D-Ribose 5-phosphate in the cytoplasm. Phosphopentomutase (EC 5.4.2.-, 5.4.2.2, 5.4.2.7), encoded by ERR1204066.contigs.RAST.CDS.1988.
- ATP + alpha-D-Ribose 5-phosphate <-> AMP + proton + 5-Phospho-alpha-D-ribose 1-diphosphate in the cytoplasm. Phosphoribosylpyrophosphate Synthetase (EC 2.7.6.1), encoded by ERR1204066.contigs.RAST.CDS.1705.
- alpha-D-Ribose 5-phosphate <-> D-ribulose 5-phosphate(2-) in the cytoplasm. Ribose-5-Phosphate Isomerase (EC 5.3.1.6), encoded by ERR1204066.contigs.RAST.CDS.1735 or ERR1204066.contigs.RAST.CDS.2341.
- D-ribulose 5-phosphate(2-) <-> D-xylulose 5-phosphate(2-) in the cytoplasm. Ribulose 5-Phosphate 3-Epimerase (EC 5.1.3.1), encoded by ERR1204066.contigs.RAST.CDS.2325 or ERR1204066.contigs.RAST.CDS.914.
- ATP + D-ribose -> ADP + proton + alpha-D-Ribose 5-phosphate in the cytoplasm. Ribokinase (EC 2.7.1.15), encoded by ERR1204066.contigs.RAST.CDS.2339.
- Nicotinamide adenine dinucleotide + xylitol <-> proton + Nicotinamide adenine dinucleotide - reduced + D-xylulose in the cytoplasm. Xylitol Dehydrogenase (D-Xyulose-Forming) (EC 1.1.1.9), encoded by ERR1204066.contigs.RAST.CDS.2293.

Genes: ERR1204066.contigs.RAST.CDS.2339, ERR1204066.contigs.RAST.CDS.2555, ERR1204066.contigs.RAST.CDS.63, ERR1204066.contigs.RAST.CDS.1106, ERR1204066.contigs.RAST.CDS.347, ERR1204066.contigs.RAST.CDS.62, ERR1204066.contigs.RAST.CDS.1988, ERR1204066.contigs.RAST.CDS.1705, ERR1204066.contigs.RAST.CDS.2325, ERR1204066.contigs.RAST.CDS.914, ERR1204066.contigs.RAST.CDS.1735, ERR1204066.contigs.RAST.CDS.2341, ERR1204066.contigs.RAST.CDS.1132, ERR1204066.contigs.RAST.CDS.1130, ERR1204066.contigs.RAST.CDS.1021, ERR1204066.contigs.RAST.CDS.1131, ERR1204066.contigs.RAST.CDS.1020, ERR1204066.contigs.RAST.CDS.2293